Peptidoglycan biosynthesis in Legionella waltersii

Class: Cell wall biogenesis. Proteins placed by automatic annotation (unreviewed entries).

Member: D-alanine--D-alanine ligase (EC 6.3.2.4). Genes: ddl (Lwal_1272, A0A0W1ADF3)
  2 D-alanine + ATP = D-alanyl-D-alanine + ADP + phosphate + H(+) [RHEA:11224]
Member: UDP-N-acetylmuramate dehydrogenase (EC 1.3.1.98). Genes: murB (Lwal_1273, A0A0W1AD03)
  UDP-N-acetyl-alpha-D-muramate + NADP(+) = UDP-N-acetyl-3-O-(1-carboxyvinyl)-alpha-D-glucosamine + NADPH + H(+) [RHEA:12248]
Member: glutamate racemase (EC 5.1.1.3). Genes: murI (Lwal_1219, A0A0W1AH02)
  L-glutamate = D-glutamate [RHEA:12813]
Member: UDP-N-acetylmuramoyl-L-alanine--D-glutamate ligase (EC 6.3.2.9). Genes: murD (Lwal_1276, A0A0W1AD65)
  UDP-N-acetyl-alpha-D-muramoyl-L-alanine + D-glutamate + ATP = UDP-N-acetyl-alpha-D-muramoyl-L-alanyl-D-glutamate + ADP + phosphate + H(+) [RHEA:16429]
Member: UDP-N-acetylglucosamine 1-carboxyvinyltransferase (EC 2.5.1.7). Genes: murA (Lwal_0313, A0A0W1ANM9)
  phosphoenolpyruvate + UDP-N-acetyl-alpha-D-glucosamine = UDP-N-acetyl-3-O-(1-carboxyvinyl)-alpha-D-glucosamine + phosphate [RHEA:18681]
Member: UDP-N-acetylmuramate--L-alanine ligase (EC 6.3.2.8). Genes: murC (Lwal_1274, A0A0W1ACY2)
  UDP-N-acetyl-alpha-D-muramate + L-alanine + ATP = UDP-N-acetyl-alpha-D-muramoyl-L-alanine + ADP + phosphate + H(+) [RHEA:23372]
Member: UDP-N-acetylmuramoyl-L-alanyl-D-glutamate--2,6-diaminopimelate ligase (EC 6.3.2.13). Genes: murE (Lwal_0384, A0A0W1ANM2)
  UDP-N-acetyl-alpha-D-muramoyl-L-alanyl-D-glutamate + meso-2,6-diaminopimelate + ATP = UDP-N-acetyl-alpha-D-muramoyl-L-alanyl-gamma-D-glutamyl-meso-2,6-diaminopimelate + ADP + phosphate + H(+) [RHEA:23676]
Member: peptidoglycan glycosyltransferase (EC 2.4.99.28). Genes: Lwal_3191 (A0A0W1A1C1), ftsW (Lwal_1275, A0A0W1ADJ2), rodA (Lwal_0803, A0A0W1ALY7), ponA (Lwal_0395, A0A0W1ANN9)
  [GlcNAc-(1->4)-Mur2Ac(oyl-L-Ala-gamma-D-Glu-L-Lys-D-Ala-D-Ala)](n)-di-trans,octa-cis-undecaprenyl diphosphate + beta-D-GlcNAc-(1->4)-Mur2Ac(oyl-L-Ala-gamma-D-Glu-L-Lys-D-Ala-D-Ala)-di-trans,octa-cis-undecaprenyl diphosphate = [GlcNAc-(1->4)-Mur2Ac(oyl-L-Ala-gamma-D-Glu-L-Lys-D-Ala-D-Ala)](n+1)-di-trans,octa-cis-undecaprenyl diphosphate + di-trans,octa-cis-undecaprenyl diphosphate + H(+) [RHEA:23708]
Member: UDP-N-acetylmuramoyl-tripeptide--D-alanyl-D-alanine ligase (EC 6.3.2.10). Genes: murF (Lwal_1278, A0A0W1ACZ7)
  D-alanyl-D-alanine + UDP-N-acetyl-alpha-D-muramoyl-L-alanyl-gamma-D-glutamyl-meso-2,6-diaminopimelate + ATP = UDP-N-acetyl-alpha-D-muramoyl-L-alanyl-gamma-D-glutamyl-meso-2,6-diaminopimeloyl-D-alanyl-D-alanine + ADP + phosphate + H(+) [RHEA:28374]
Member: phospho-N-acetylmuramoyl-pentapeptide-transferase (EC 2.7.8.13). Genes: mraY (Lwal_1277, A0A0W1ACV6)
  UDP-N-acetyl-alpha-D-muramoyl-L-alanyl-gamma-D-glutamyl-meso-2,6-diaminopimeloyl-D-alanyl-D-alanine + di-trans,octa-cis-undecaprenyl phosphate = di-trans,octa-cis-undecaprenyl diphospho-N-acetyl-alpha-D-muramoyl-L-alanyl-D-glutamyl-meso-2,6-diaminopimeloyl-D-alanyl-D-alanine + UMP [RHEA:28386]
Member: undecaprenyldiphospho-muramoylpentapeptide beta-N-acetylglucosaminyltransferase (EC 2.4.1.227). Genes: murG (Lwal_0275, A0A0W1ANA8)
  di-trans,octa-cis-undecaprenyl diphospho-N-acetyl-alpha-D-muramoyl-L-alanyl-D-glutamyl-meso-2,6-diaminopimeloyl-D-alanyl-D-alanine + UDP-N-acetyl-alpha-D-glucosamine = di-trans,octa-cis-undecaprenyl diphospho-[N-acetyl-alpha-D-glucosaminyl-(1->4)]-N-acetyl-alpha-D-muramoyl-L-alanyl-D-glutamyl-meso-2,6-diaminopimeloyl-D-alanyl-D-alanine + UDP + H(+) [RHEA:31227]
Other members. Genes: enhA_5 (Lwal_2819, A0A0W1A0D0), Lwal_3018 (A0A0W1A0T5), Lwal_3061 (A0A0W1A0Y6), dacA (Lwal_3130, A0A0W1A148), murJ (Lwal_3331, A0A0W1A1T2), murJ (Lwal_1302, A0A0W1AD14), enhA_4 (Lwal_1311, A0A0W1AD57), mrdA (Lwal_0802, A0A0W1ALU7), enhA_2 (Lwal_0790, A0A0W1ALW6), enhA_3 (Lwal_0837, A0A0W1AMD3), ftsI (Lwal_0383, A0A0W1ANI9), enhA_1 (Lwal_0378, A0A0W1ANJ9)
